L-isoleucine biosynthesis in Mycobacteroides stephanolepidis

Class: Amino-acid biosynthesis. Proteins placed by automatic annotation (unreviewed entries).

Sub-pathway: 2-oxobutanoate from L-threonine
Step 1 of 1: threonine ammonia-lyase (EC 4.3.1.19). Genes: ilvA (MSTE_02618, A0A1Z4EYB4)
  L-threonine = 2-oxobutanoate + NH4(+) [RHEA:22108]

Sub-pathway: L-isoleucine from 2-oxobutanoate
Step 1 of 4: acetolactate synthase (EC 2.2.1.6). Genes: MSTE_02104 (A0A1Z4EWT6), MSTE_03290 (A0A1Z4F037), MSTE_03291 (A0A1Z4F082)
  2 pyruvate + H(+) = (2S)-2-acetolactate + CO2 [RHEA:25249]
Step 2 of 4: ketol-acid reductoisomerase (NADP(+)) (EC 1.1.1.86); ketol-acid reductoisomerase [NAD(P)(+)] (EC 1.1.1.383). Genes: ilvC (MSTE_03289, A0A1Z4F0A1)
  (2R)-2,3-dihydroxy-3-methylbutanoate + NADP(+) = (2S)-2-acetolactate + NADPH + H(+) [RHEA:22068]
  (2R,3R)-2,3-dihydroxy-3-methylpentanoate + NADP(+) = (S)-2-ethyl-2-hydroxy-3-oxobutanoate + NADPH + H(+) [RHEA:13493]
Step 3 of 4: dihydroxy-acid dehydratase (EC 4.2.1.9). Genes: ilvD (MSTE_04712, A0A1Z4F434)
  (2R,3R)-2,3-dihydroxy-3-methylpentanoate = (S)-3-methyl-2-oxopentanoate + H2O [RHEA:27694]
  (2R)-2,3-dihydroxy-3-methylbutanoate = 3-methyl-2-oxobutanoate + H2O [RHEA:24809]
Step 4 of 4: branched-chain-amino-acid transaminase (EC 2.6.1.42). Genes: MSTE_01886 (A0A1Z4EW70)
  L-isoleucine + 2-oxoglutarate = (S)-3-methyl-2-oxopentanoate + L-glutamate [RHEA:24801]
  L-leucine + 2-oxoglutarate = 4-methyl-2-oxopentanoate + L-glutamate [RHEA:18321]
  L-valine + 2-oxoglutarate = 3-methyl-2-oxobutanoate + L-glutamate [RHEA:24813]
